One subsystem of EMBL GEMs Thermogemmatispora onikobensis NBRC 111776, a genome-scale metabolic model of Thermogemmatispora onikobensis NBRC 111776: 3 reactions and 4 genes.
The model file names no subsystems; reactions are grouped by the subsystem or pathway that their identifiers have in BiGG, VMH, KEGG or MetaCyc, so a group may be only a fragment of its pathway.

- 2 Undecaprenyl-diphospho-N-acetylmuramoyl-(N-acetylglucosamine)-L-ala-D-glu-meso-2,6-diaminopimeloyl-D-ala-D-ala [cytosol] -> 2 H+ [cytosol] + 2 Undecaprenyl diphosphate [cytosol] + Two linked disacharide pentapeptide murein units (uncrosslinked, middle of chain) [periplasm]. Murein polymerizing transglycosylase, encoded by WP_069804423.1 or WP_084658243.1.
- Two linked disacharide pentapeptide murein units (uncrosslinked, middle of chain) -> D-Alanine + Two disacharide linked murein units, pentapeptide crosslinked tetrapeptide (A2pm->D-ala) (middle of chain) in the periplasm. Murein crosslinking transpeptidase 1A:(A2pm->D-ala) (periplasm), encoded by WP_069801959.1.
- H2O + Two disacharide linked murein units, pentapeptide crosslinked tetrapeptide (A2pm->D-ala) (middle of chain) -> D-Alanine + Two disacharide linked murein units, tetrapeptide corsslinked tetrapeptide (A2pm->D-ala) (middle of chain) in the periplasm. Murein D,D-carboxypeptidase (murein5px4p) (periplasm) (EC 3.4.16.4), encoded by WP_084658223.1.

Genes: WP_069801959.1, WP_084658223.1, WP_069804423.1, WP_084658243.1

Subsystem: Murein Biosynthesis